Papiliotrema laurentii 5307AH v1.0 (Papla1)
===========================================

Carbohydrate-active enzymes of this genome, by CAZy family (JGI protein ids).
Taxonomy ID: 5418
Lineage: cellular organisms; Eukaryota; Opisthokonta; Fungi; Dikarya; Basidiomycota; Agaricomycotina; Tremellomycetes; Tremellales; Rhynchogastremaceae; Papiliotrema
PMID: 38967461
Glycoside Hydrolases (GH) in 125 proteins; GlycosylTransferases (GT) in 79 proteins; Polysaccharide Lyases (PL) in 5 proteins; Carbohydrate Esterases (CE) in 8 proteins; Auxiliary Activitys (AA) in 21 proteins; Carbohydrate-Binding Modules (CBM) in 16 proteins

GH1
  497895
  488375
  489049
GH2
  497909
  318427
  456252
GH3
  479472
  463439
  511873
  178872
  143710
  434198
GH5
  441118
  481896
  486952
  485861
  478258
  534772
  493753
  438719
  533915
  463552
  444378
  502040
GH9
  478740
GH10
  64209
GH13
  477400
  177641
  510827
  481298
  500631
  490742
  497730
  443173
GH13+GH133
  499294
GH13+GT5
  542245
GH15
  492182
  488813
GH16
  542863
  435432
  483327
  438688
  436192
  146873
  483433
  83182
  351324
GH17
  484863
GH18
  313047
  480149
  480662
  442043
  507272
GH20
  495242
GH23
  499214
GH28
  177638
  462577
GH31
  463214
  34637
  465294
  512353
  457480
  518172
GH32
  492886
  9431
GH36
  520590
  496392
  476039
  520653
  548851
  520497
GH37
  504878
  477505
GH38
  493323
  496669
  390323
GH43
  548892
GH43+CBM91
  256965
  485973
  511875
GH47
  476031
  488337
GH71
  18376
  538113
  539178
  192708
  477205
GH72+CBM43
  494822
GH78
  497856
  370522
  545516
  530836
  110911
  483320
GH79
  471717
GH88
  434980
GH93
  62653
GH105
  502061
GH114
  545772
  470600
GH115
  442639
  537834
GH127
  480404
GH128
  439861
  452077
  480489
  480850
  476904
GH140
  498724
  257238
GH152
  496488
  518054
GH154
  475930
  435949
GH162
  486421
GH172
  476547
GHnc
  257075
  488485
  476223
  537742
  497618
GT1
  514751
  496059
  497064
  477350
  497726
  480017
  510207
  390079
  512710
GT2
  91046
  459361
  485262
  479790
  444269
  487542
  534285
  391902
  496813
GT3
  68651
GT4
  182218
  461054
  498346
  483558
  439448
GT8
  465327
  513466
  490923
GT15
  487084
GT17
  440973
GT20
  103636
  245867
GT21
  501125
GT22
  468579
  480940
  496141
GT24
  504836
GT31
  483584
  63389
  503663
  482576
GT32
  546252
  539040
  52129
  493174
  477812
  66137
  495949
GT33
  476263
GT35
  495210
GT39
  481630
  483424
  498914
GT47
  477698
GT48
  441687
GT50
  240863
GT66
  533144
GT69
  505865
  494363
  491988
GT71
  481850
  477690
  485895
GT76
  55863
GT90
  465318
  538661
  480597
  484745
  485046
  544975
  489453
  492946
  493097
  493042
GT139
  508932
  476769
  535220
GTnc
  481637
  481635
PL8
  489145
PL14
  15397
  439173
PL22
  257405
PL35
  483090
CE4
  480346
  497866
  392893
  484247
  441290
  217983
CE5
  543643
CE9
  194376
AA1
  475753
  520622
  478358
  443002
  475766
  530686
AA2
  507168
AA3
  493978
  487225
AA3+CBM13
  539380
AA5
  3076
  495318
  468807
AA6
  437761
AA11
  537247
AA14
  426274
  468336
  548310
  212042
  428264
  289330
CBM13
  90526
  296384
CBM13+CBM13
  499819
CBM13+GH5
  323246
CBM18+GH16
  475966
CBM21
  49129
  312042
CBM48
  482500
CBM48+GH13
  490079
CBM50
  376069
CBM50+CBM50
  116050